Organism: Capsicum annuum
Source: MapMan bin assignment (PLAZA 5.0)

Genes assigned to this bin (1):
- CAN.G992.6

MapMan bin: RNA processing > organelle machinery > RNA modification > C-to-U RNA editing > PPR-type RNA editing factor activities > RNA editing factor (MEF26)
Identifier: 16.11.3.3.4.35
Parent bin: RNA processing > organelle machinery > RNA modification > C-to-U RNA editing > PPR-type RNA editing factor activities
